Fructose and mannose metabolism - Roseomonas fluvialis
KEGG pathway rfl00051
Organism: Roseomonas fluvialis (Prokaryotes > Bacteria > Alphaproteobacteria > Roseomonas)
Derived from the reference map by orthology, which does not show that the pathway is active here.
Only part of this genome's gene assignments is listed here.
Class: Metabolism > Carbohydrate metabolism

GDP-Man biosynthesis, Fru-6P => GDP-Man (module M01000, complete in this genome):
1) D-Fructose 6-phosphate <=> D-Mannose 6-phosphate. D-Mannose 6-phosphate <=> D-Fructose 6-phosphate (R00772, EC 5.3.1.8). Catalysed by mannose-6-phosphate isomerase: Rmf_03980; mannose-1-phosphate guanylyltransferase / mannose-6-phosphate isomerase: Rmf_13570.
2) D-Mannose 6-phosphate <=> D-Mannose 1-phosphate (R01818, EC 5.4.2.8). Catalysed by phosphomannomutase: Rmf_36840.
3) D-Mannose 1-phosphate => GDP-mannose. GTP + D-Mannose 1-phosphate <=> Diphosphate + GDP-mannose (R00885, EC 2.7.7.13). Catalysed by mannose-1-phosphate guanylyltransferase / mannose-6-phosphate isomerase: Rmf_13570.

GDP-L-Fuc biosynthesis, GDP-Man => GDP-L-Fuc (module M01016, complete in this genome):
1) GDP-mannose => GDP-4-dehydro-6-deoxy-D-mannose. GDP-mannose <=> GDP-4-dehydro-6-deoxy-D-mannose + H2O (R00888, EC 4.2.1.47). Catalysed by GDPmannose 4,6-dehydratase: gmd_1 (Rmf_08290), gmd_2 (Rmf_31460).
2) GDP-4-dehydro-6-deoxy-D-mannose => GDP-L-fucose. GDP-L-fucose + NADP+ <=> GDP-4-dehydro-6-deoxy-D-mannose + NADPH + H+ (R05692, EC 1.1.1.271). Catalysed by GDP-L-fucose synthase: fcl (Rmf_08280).

Further reactions:
  D-Fructose => D-Fructose 6-phosphate. ATP + D-Fructose <=> ADP + D-Fructose 6-phosphate (R00760, EC 2.7.1.4). Catalysed by fructokinase: Rmf_48810.
  D-Fructose 1,6-bisphosphate => D-Fructose 6-phosphate. D-Fructose 1,6-bisphosphate + H2O <=> D-Fructose 6-phosphate + Orthophosphate (R00762, EC 3.1.3.11). Catalysed by fructose-1,6-bisphosphatase II / sedoheptulose-1,7-bisphosphatase: Rmf_22660.
  D-Fructose 1,6-bisphosphate <=> D-Glyceraldehyde 3-phosphate. D-Fructose 1,6-bisphosphate <=> Glycerone phosphate + D-Glyceraldehyde 3-phosphate (R01068, EC 4.1.2.13). Catalysed by fructose-bisphosphate aldolase, class I: Rmf_14000.
  D-Glyceraldehyde 3-phosphate <=> Glycerone phosphate (R01015, EC 5.3.1.1). Catalysed by triosephosphate isomerase (TIM): tpiA (Rmf_32340).
  D-Fructose 1-phosphate <=> Glycerone phosphate + D-Glyceraldehyde (R02568, EC 4.1.2.13). Catalysed by fructose-bisphosphate aldolase, class I: Rmf_14000.
  D-Mannose => D-Mannose 6-phosphate. Protein N(pi)-phospho-L-histidine + D-Mannose <=> Protein histidine + D-Mannose 6-phosphate (R02630, EC 2.7.1.191). Catalysed by mannose PTS system EIIA component: Rmf_00190.
  2-Dehydro-3-deoxy-L-rhamnonate => 2,4-Diketo-3-deoxy-L-fuconate. 2-Dehydro-3-deoxy-L-rhamnonate + NAD+ <=> 2,4-Diketo-3-deoxy-L-fuconate + NADH + H+ (R11339, EC 1.1.1.401). Catalysed by 2-dehydro-3-deoxy-L-rhamnonate dehydrogenase (NAD+): fabG_5 (Rmf_23290).
  D-Allose 6-phosphate <=> D-Allulose 6-phosphate (R09030, EC 5.3.1.6). Catalysed by ribose 5-phosphate isomerase B: Rmf_19350.
  2-Dehydro-3-deoxy-L-fuconate => 2,4-Diketo-3-deoxy-L-fuconate. 2-Dehydro-3-deoxy-L-fuconate + NAD+ <=> 2,4-Diketo-3-deoxy-L-fuconate + NADH + H+ (R10690, EC 1.1.1.434). Catalysed by 2-dehydro-3-deoxy-L-fuconate 4-dehydrogenase: ucpA1 (Rmf_37210).

Modules complete in this genome:
  GDP-L-Fuc biosynthesis, GDP-Man => GDP-L-Fuc (M01016)
  GDP-Man biosynthesis, Fru-6P => GDP-Man (M01000)
